Arginine and proline metabolism - Sinorhizobium mexicanum
KEGG pathway emx00330
Organism: Sinorhizobium mexicanum (Prokaryotes > Bacteria > Alphaproteobacteria > Sinorhizobium)
Derived from the reference map by orthology, which does not show that the pathway is active here.
Class: Metabolism > Amino acid metabolism

Proline biosynthesis, glutamate => proline (module M00015, complete in this genome):
(1) L-Glutamate => L-Glutamyl 5-phosphate. ATP + L-Glutamate <=> ADP + L-Glutamyl 5-phosphate (R00239, EC 2.7.2.11). Catalysed by glutamate 5-kinase: FKV68_19620.
(2) L-Glutamyl 5-phosphate => L-Glutamate 5-semialdehyde. L-Glutamate 5-semialdehyde + Orthophosphate + NADP+ <=> L-Glutamyl 5-phosphate + NADPH + H+ (R03313, EC 1.2.1.41). Catalysed by glutamate-5-semialdehyde dehydrogenase: FKV68_19625.
(3) L-Glutamate 5-semialdehyde <=> (S)-1-Pyrroline-5-carboxylate. L-Glutamate 5-semialdehyde <=> (S)-1-Pyrroline-5-carboxylate + H2O (R03314). Non-enzymatic.
(4) (S)-1-Pyrroline-5-carboxylate <=> L-Proline. L-Proline + NADP+ <=> (S)-1-Pyrroline-5-carboxylate + NADPH + H+ (R01251, EC 1.5.1.2). Catalysed by pyrroline-5-carboxylate reductase: FKV68_33010, FKV68_15110.

Polyamine biosynthesis, arginine => ornithine => putrescine (module M00134, complete in this genome):
(1) L-Arginine => L-Ornithine. L-Arginine + H2O <=> L-Ornithine + Urea (R00551, EC 3.5.3.1). Catalysed by arginase: rocF (FKV68_18995), FKV68_13090.
(2) L-Ornithine => Putrescine. L-Ornithine <=> Putrescine + CO2 (R00670, EC 4.1.1.17). Catalysed by ornithine decarboxylase: FKV68_18185.

Proline degradation, proline => glutamate (module M00970, complete in this genome):
(1) L-Proline => (S)-1-Pyrroline-5-carboxylate. L-Proline + Quinone <=> (S)-1-Pyrroline-5-carboxylate + Hydroquinone (R01253, EC 1.5.5.2). Catalysed by RHH-type transcriptional regulator, proline utilization regulon repressor / proline dehydrogenase / delta 1-pyrroline-5-carboxylate dehydrogenase: putA (FKV68_02760).
(2) (S)-1-Pyrroline-5-carboxylate <=> L-Glutamate 5-semialdehyde. L-Glutamate 5-semialdehyde <=> (S)-1-Pyrroline-5-carboxylate + H2O (R03314). Non-enzymatic.
(3) L-Glutamate 5-semialdehyde => L-Glutamate. L-Glutamate 5-semialdehyde + NADP+ + H2O <=> L-Glutamate + NADPH + H+ (R13148, EC 1.2.1.88). Catalysed by RHH-type transcriptional regulator, proline utilization regulon repressor / proline dehydrogenase / delta 1-pyrroline-5-carboxylate dehydrogenase: putA.

Proline metabolism (module M00972, partly present):
(1) L-Ornithine <=> L-Glutamate 5-semialdehyde. L-Ornithine + 2-Oxoglutarate <=> L-Glutamate 5-semialdehyde + L-Glutamate (R00667, EC 2.6.1.13). Catalysed by ornithine--oxo-acid transaminase: FKV68_19000.
(2) L-Glutamate 5-semialdehyde <=> (S)-1-Pyrroline-5-carboxylate. L-Glutamate 5-semialdehyde <=> (S)-1-Pyrroline-5-carboxylate + H2O (R03314). Non-enzymatic.
(3) (S)-1-Pyrroline-5-carboxylate <=> L-Proline. L-Proline + NAD+ <=> (S)-1-Pyrroline-5-carboxylate + NADH + H+ (R01248, EC 1.5.1.2). Catalysed by pyrroline-5-carboxylate reductase: FKV68_33010, FKV68_15110. Alternatively: Reaction R01251 (FKV68_33010, FKV68_15110), as in step 4 of module M00015.
(4) L-Proline => (S)-1-Pyrroline-5-carboxylate. Reaction R01253 (putA), as in step 1 of module M00970.

GABA biosynthesis, prokaryotes, putrescine => GABA (module M00136, partly present):
(1) Putrescine => gamma-L-Glutamylputrescine. Reaction R07414. No gene is listed for this step.
(2) gamma-L-Glutamylputrescine => gamma-Glutamyl-gamma-aminobutyraldehyde. gamma-L-Glutamylputrescine + H2O + Oxygen <=> gamma-Glutamyl-gamma-aminobutyraldehyde + Ammonia + Hydrogen peroxide (R07415, EC 1.4.3.-). Catalysed by gamma-glutamylputrescine oxidase: FKV68_03885, FKV68_16320.
(3) gamma-Glutamyl-gamma-aminobutyraldehyde => 4-(L-gamma-Glutamylamino)butanoate. gamma-Glutamyl-gamma-aminobutyraldehyde + NAD+ + H2O <=> 4-(L-gamma-Glutamylamino)butanoate + NADH + H+ (R07417, EC 1.2.1.99). Catalysed by 4-(gamma-glutamylamino)butanal dehydrogenase: FKV68_19135, FKV68_00670. Alternatively: gamma-Glutamyl-gamma-aminobutyraldehyde + NADP+ + H2O <=> 4-(L-gamma-Glutamylamino)butanoate + NADPH + H+ (R07418, EC 1.2.1.99). Catalysed by 4-(gamma-glutamylamino)butanal dehydrogenase: FKV68_19135, FKV68_00670.
(4) 4-(L-gamma-Glutamylamino)butanoate => 4-Aminobutanoate. Reaction R07419. No gene is listed for this step.

Polyamine biosynthesis, arginine => agmatine => putrescine => spermidine (module M00133, partly present):
(1) L-Arginine => Agmatine. Reaction R00566. No gene is listed for this step.
(2) Agmatine => Putrescine. Agmatine + H2O <=> Putrescine + Urea (R01157, EC 3.5.3.11). Catalysed by agmatinase: speB (FKV68_06655).
(3) New starting compound: S-Adenosyl-L-methionine => S-Adenosylmethioninamine. Reaction R00178. No gene is listed for this step.
(4) S-Adenosylmethioninamine + Putrescine => Spermidine. S-Adenosylmethioninamine + Putrescine <=> 5'-Methylthioadenosine + Spermidine (R01920, EC 2.5.1.16). Catalysed by spermidine synthase: FKV68_32885.

Further reactions:
* N4-Acetylaminobutanal => 4-Acetamidobutanoate. N4-Acetylaminobutanal + NAD+ + H2O <=> 4-Acetamidobutanoate + NADH + H+ (R05050, EC 1.2.1.3). Catalysed by aldehyde dehydrogenase (NAD+): FKV68_31250, FKV68_08595, FKV68_08655, FKV68_16310.
* 4-Guanidinobutanamide => 4-Guanidinobutanoate. 4-Guanidinobutanamide + H2O <=> 4-Guanidinobutanoate + Ammonia (R03180, EC 3.5.1.4). Catalysed by amidase: FKV68_08480, FKV68_08790.
* Octopine => L-Arginine. Octopine + H2O + Acceptor <=> L-Arginine + Pyruvate + Reduced acceptor (R12707). Catalysed by octopine oxidase subunit B: FKV68_20860.
* L-Arginine => 5-Guanidino-2-oxopentanoate. L-Arginine + Pyruvate <=> 5-Guanidino-2-oxopentanoate + L-Alanine (R08197, EC 2.6.1.84). Catalysed by arginine:pyruvate transaminase: FKV68_03275.
* 4-Aminobutyraldehyde => 4-Aminobutanoate. 4-Aminobutyraldehyde + NADP+ + H2O <=> 4-Aminobutanoate + NADPH + H+ (R01986, EC 1.2.1.3). Catalysed by aldehyde dehydrogenase (NAD+): FKV68_31250, FKV68_08595, FKV68_08655, FKV68_16310.
* 4-Aminobutyraldehyde => 4-Aminobutanoate. 4-Aminobutyraldehyde + NAD+ + H2O <=> 4-Aminobutanoate + NADH + H+ (R02549, EC 1.2.1.19, 1.2.1.3). Catalysed by aldehyde dehydrogenase (NAD+): FKV68_31250, FKV68_08595, FKV68_08655, FKV68_16310; aminobutyraldehyde dehydrogenase: FKV68_14710.
* Putrescine => 4-Aminobutyraldehyde. Putrescine + Pyruvate <=> 4-Aminobutyraldehyde + L-Alanine (R08714, EC 2.6.1.113). Catalysed by putrescine---pyruvate transaminase: FKV68_08470.
* Creatinine <=> Creatine. Creatinine + H2O <=> Creatine (R01884, EC 3.5.2.10). Catalysed by creatinine amidohydrolase: FKV68_18150.
* Creatinine => N-Methylhydantoin. Creatinine + H2O <=> N-Methylhydantoin + Ammonia (R02922, EC 3.5.4.21). Catalysed by cytosine/creatinine deaminase: FKV68_28865.
* N-Methylhydantoin <=> N-Carbamoylsarcosine. ATP + N-Methylhydantoin + 2 H2O <=> ADP + Orthophosphate + N-Carbamoylsarcosine (R03187, EC 3.5.2.14). Catalysed by N-methylhydantoinase A: FKV68_25850, FKV68_14865; N-methylhydantoinase B: FKV68_25855, FKV68_14860.
* L-Glutamate 5-semialdehyde => L-Glutamate. L-Glutamate 5-semialdehyde + NAD+ + H2O <=> L-Glutamate + NADH + H+ (R00245, EC 1.2.1.88). Catalysed by RHH-type transcriptional regulator, proline utilization regulon repressor / proline dehydrogenase / delta 1-pyrroline-5-carboxylate dehydrogenase: putA.
* (S)-1-Pyrroline-5-carboxylate => L-Glutamate. (S)-1-Pyrroline-5-carboxylate + NAD+ + 2 H2O <=> L-Glutamate + NADH + H+ (R00707, EC 1.2.1.88). Catalysed by RHH-type transcriptional regulator, proline utilization regulon repressor / proline dehydrogenase / delta 1-pyrroline-5-carboxylate dehydrogenase: putA.
* L-1-Pyrroline-3-hydroxy-5-carboxylate => Hydroxyproline. Hydroxyproline + NAD+ <=> L-1-Pyrroline-3-hydroxy-5-carboxylate + NADH + H+ (R03291, EC 1.5.1.2). Catalysed by pyrroline-5-carboxylate reductase: FKV68_33010, FKV68_15110.
* L-1-Pyrroline-3-hydroxy-5-carboxylate => Hydroxyproline. Hydroxyproline + NADP+ <=> L-1-Pyrroline-3-hydroxy-5-carboxylate + NADPH + H+ (R03293, EC 1.5.1.2). Catalysed by pyrroline-5-carboxylate reductase: FKV68_33010, FKV68_15110.
* L-4-Hydroxyglutamate semialdehyde => L-erythro-4-Hydroxyglutamate. L-erythro-4-Hydroxyglutamate + NADH + H+ <=> L-4-Hydroxyglutamate semialdehyde + NAD+ + H2O (R05051, EC 1.2.1.88). Catalysed by RHH-type transcriptional regulator, proline utilization regulon repressor / proline dehydrogenase / delta 1-pyrroline-5-carboxylate dehydrogenase: putA.
* L-erythro-4-Hydroxyglutamate => (4R)-4-Hydroxy-2-oxoglutarate. L-erythro-4-Hydroxyglutamate + 2-Oxoglutarate <=> (4R)-4-Hydroxy-2-oxoglutarate + L-Glutamate (R05052, EC 2.6.1.1). Catalysed by aspartate aminotransferase: FKV68_20275, FKV68_24020, FKV68_25860, FKV68_15010.
* L-erythro-4-Hydroxyglutamate => (4R)-4-Hydroxy-2-oxoglutarate. D-Aspartate + (4R)-4-Hydroxy-2-oxoglutarate <=> Oxaloacetate + L-erythro-4-Hydroxyglutamate (R05053, EC 2.6.1.21). Catalysed by D-alanine transaminase: FKV68_24890, FKV68_07870.
* L-1-Pyrroline-3-hydroxy-5-carboxylate => L-erythro-4-Hydroxyglutamate. L-1-Pyrroline-3-hydroxy-5-carboxylate + NAD+ + 2 H2O <=> L-erythro-4-Hydroxyglutamate + NADH + H+ (R04444, EC 1.2.1.88). Catalysed by RHH-type transcriptional regulator, proline utilization regulon repressor / proline dehydrogenase / delta 1-pyrroline-5-carboxylate dehydrogenase: putA.
* L-1-Pyrroline-3-hydroxy-5-carboxylate => L-erythro-4-Hydroxyglutamate. L-1-Pyrroline-3-hydroxy-5-carboxylate + NADP+ + 2 H2O <=> L-erythro-4-Hydroxyglutamate + NADPH + H+ (R04445, EC 1.2.1.88). Catalysed by RHH-type transcriptional regulator, proline utilization regulon repressor / proline dehydrogenase / delta 1-pyrroline-5-carboxylate dehydrogenase: putA.
* L-Proline <=> D-Proline (R01255, EC 5.1.1.4). Catalysed by proline racemase: FKV68_32975, FKV68_09300.
* Peptide => L-Proline. Peptide + H2O <=> L-Proline + Peptide (R00135, EC 3.4.11.5). Catalysed by proline iminopeptidase: pip (FKV68_06015).
* trans-3-Hydroxy-L-proline => 1-Pyrroline-2-carboxylate. trans-3-Hydroxy-L-proline <=> 1-Pyrroline-2-carboxylate + H2O (R04374, EC 4.2.1.77). Catalysed by trans-L-3-hydroxyproline dehydratase: FKV68_18760.
* cis-3-Hydroxy-L-proline => 1-Pyrroline-2-carboxylate. cis-3-Hydroxy-L-proline <=> 1-Pyrroline-2-carboxylate + H2O (R11625, EC 4.2.1.171). Catalysed by cis-L-3-hydroxyproline dehydratase: FKV68_18765; cis-L-3-hydroxyproline dehydratase: FKV68_29340, FKV68_08830.

Modules complete in this genome:
* Polyamine biosynthesis, arginine => ornithine => putrescine (M00134)
* Proline biosynthesis, glutamate => proline (M00015)
* Proline degradation, proline => glutamate (M00970)
